One subsystem of Gut microbiome atlas model msp_1121, a genome-scale metabolic model of unclassified Lachnospiraceae (metagenomic species pangenome msp_1121): 11 reactions.
The model file names no subsystems; reactions are grouped by the subsystem or pathway that their identifiers have in BiGG, VMH, KEGG or MetaCyc, so a group may be only a fragment of its pathway.

1. UDP-N-acetylmuramoyl-L-alanyl-D-glutamate:L-lysine ligase, EC 6.3.2.7
   ATP + L-Lysine + UDP-N-acetylmuramoyl-L-alanyl-D-glutamate -> ADP + Phosphate + H+ + UDP-N-acetylmuramoyl-L-alanyl-D-glutamyl-L-lysine  (cytosol)

2. UDP-N-acetylmuramoyl-L-alanyl-D-glutamyl-L-lysine:alanyl-D-alanine, EC 6.3.2.10
   ATP + Ala-Ala + UDP-N-acetylmuramoyl-L-alanyl-D-glutamyl-L-lysine -> ADP + Phosphate + H+ + UDP-N-acetylmuramoyl-L-alanyl-D-glutamyl-L-lysyl-D-alanyl-D-alanine  (cytosol)

3. UDP-N-acetylmuramoyl-L-alanyl-D-glutamate:L-lysine ligase, EC 6.3.2.7
   ATP + L-Lysine + UDP-N-acetylmuramoyl-L-alanyl-D-glutamate -> ADP + Phosphate + H+ + UDP-N-acetylmuramoyl-L-alanyl-gamma-D-glutamyl-L-lysine  (cytosol)

4. UDP-N-acetylmuramoyl-L-alanyl-D-glutamyl-L-lysine:alanyl-D-alanine, EC 6.3.2.10
   ATP + Ala-Ala + UDP-N-acetylmuramoyl-L-alanyl-gamma-D-glutamyl-L-lysine -> ADP + Phosphate + H+ + UDPMurAc(oyl-L-Ala-D-gamma-Glu-L-Lys-D-Ala-D-Ala)  (cytosol)

5. UDPMurAc(oyl-L-Ala-D-gamma-Glu-L-Lys-D-Ala-D-Ala):undecaprenyl-, EC 2.7.8.13
   Undecaprenylphosphate + UDPMurAc(oyl-L-Ala-D-gamma-Glu-L-Lys-D-Ala-D-Ala) <-> UMP + MurAc(oyl-L-Ala-D-gamma-Glu-L-Lys-D-Ala-D-Ala)-diphospho- undecaprenol  (cytosol)

6. UDPMurAc(oyl-L-Ala-D-gamma-Glu-L-Lys-D-Ala-D-Ala):undecaprenyl-, EC 2.7.8.13
   Undecaprenylphosphate + UDP-N-acetylmuramoyl-L-alanyl-D-glutamyl-6-carboxy-L-lysyl-D-alanyl- D-alanine <-> UMP + Undecaprenyl-diphospho-N-acetylmuramoyl-L-alanyl-D-glutamyl-meso-2-6-diaminopimeloyl-D-alanyl-D-alanine  (cytosol)

7. UDP-N-acetylglucosamine-N-acetylmuramyl-(pentapeptide)pyrophosphoryl-undecaprenol N-acetylglucosamine transferase, EC 2.4.1.227
   UDP-N-acetylglucosamine + Undecaprenyl-diphospho-N-acetylmuramoyl-L-alanyl-D-glutamyl-meso-2-6-diaminopimeloyl-D-alanyl-D-alanine <-> UDP + Undecaprenyl-diphospho-N-acetylmuramoyl--N-acetylglucosamine-L-ala-D-glu-meso-2-6-diaminopimeloyl-D-ala-D-ala  (cytosol)

8. UDP-N-acetylglucosamine-N-acetylmuramyl-(pentapeptide)pyrophosphoryl-undecaprenol N-acetylglucosamine transferase, EC 2.4.1.227
   UDP-N-acetylglucosamine + MurAc(oyl-L-Ala-D-gamma-Glu-L-Lys-D-Ala-D-Ala)-diphospho- undecaprenol <-> UDP + Undecaprenyl-diphospho-N-acetylmuramoyl-(N-acetylglucosamine)-L-alanyl-gamma-D-glutamyl-L-lysyl-D-alanyl-D-alanine  (cytosol)

9. Undecaprenyl-diphospho-N-acetylmuramoyl-(N-acetylglucosamine)-, EC 6.3.1.2
   ATP + NH3 + Undecaprenyl-diphospho-N-acetylmuramoyl-(N-acetylglucosamine)-L-alanyl-gamma-D-glutamyl-L-lysyl-D-alanyl-D-alanine -> ADP + Phosphate + H+ + Undecaprenyl-diphospho-N-acetylmuramoyl-(N-acetylglucosamine)-L-alanyl-D-isoglutaminyl-L-lysyl-D-alanyl-D-alanine  (cytosol)

10. ATP:undecaprenol phosphotransferase, EC 2.7.1.66
   ATP + Undecaprenol -> ADP + Undecaprenylphosphate  (cytosol)

11. Undecaprenyl-diphosphate phosphohydrolase, EC 3.6.1.27
   H2O + Bactoprenyl diphosphate -> Phosphate + H+ + Undecaprenylphosphate  (cytosol)

Subsystem: Peptidoglycan biosynthesis